# Amino sugar and nucleotide sugar metabolism - Neurospora tetrasperma
KEGG pathway nte00520
Organism: Neurospora tetrasperma (Eukaryotes > Fungi > Ascomycetes > Sordariomycetes)
The steps and any description are KEGG's general ones. This genome's genes are matched to them by orthology.
Class: Metabolism > Glycan biosynthesis and metabolism

UDP-GlcNAc biosynthesis, eukaryotes, Fru-6P => UDP-GlcNAc (module M00892, complete in this genome)
(1) D-Fructose 6-phosphate => D-Glucosamine 6-phosphate. L-Glutamine + D-Fructose 6-phosphate <=> L-Glutamate + D-Glucosamine 6-phosphate (R00768, EC 2.6.1.16). Catalysed by glutamine---fructose-6-phosphate transaminase (isomerizing): NEUTE1DRAFT_149837 (NEUTE1DRAFT149837).
(2) D-Glucosamine 6-phosphate => N-Acetyl-D-glucosamine 6-phosphate. Acetyl-CoA + D-Glucosamine 6-phosphate <=> CoA + N-Acetyl-D-glucosamine 6-phosphate (R02058, EC 2.3.1.4). Catalysed by glucosamine-phosphate N-acetyltransferase: NEUTE1DRAFT_92433 (NEUTE1DRAFT92433).
(3) N-Acetyl-D-glucosamine 6-phosphate <=> N-Acetyl-alpha-D-glucosamine 1-phosphate (R08193, EC 5.4.2.3). Catalysed by phosphoacetylglucosamine mutase: NEUTE1DRAFT_118413 (NEUTE1DRAFT118413).
(4) N-Acetyl-alpha-D-glucosamine 1-phosphate => UDP-N-acetyl-alpha-D-glucosamine. UTP + N-Acetyl-alpha-D-glucosamine 1-phosphate <=> Diphosphate + UDP-N-acetyl-alpha-D-glucosamine (R00416, EC 2.7.7.23). Catalysed by UDP-N-acetylglucosamine/UDP-N-acetylgalactosamine diphosphorylase: NEUTE1DRAFT_70531 (NEUTE1DRAFT70531).

UDP-Glc biosynthesis, Glc => UDP-Glc (module M00549, complete in this genome)
(1) alpha-D-Glucose => alpha-D-Glucose 6-phosphate. ATP + alpha-D-Glucose <=> ADP + alpha-D-Glucose 6-phosphate (R01786, EC 2.7.1.1). Catalysed by hexokinase: NEUTE1DRAFT_119084 (NEUTE1DRAFT119084), NEUTE1DRAFT_126829 (NEUTE1DRAFT126829), NEUTE1DRAFT_87040 (NEUTE1DRAFT87040).
(2) alpha-D-Glucose 6-phosphate <=> D-Glucose 1-phosphate. D-Glucose 1-phosphate <=> alpha-D-Glucose 6-phosphate (R00959, EC 5.4.2.2). Catalysed by phosphoglucomutase: NEUTE1DRAFT_118962 (NEUTE1DRAFT118962).
(3) D-Glucose 1-phosphate <=> UDP-glucose. UTP + D-Glucose 1-phosphate <=> Diphosphate + UDP-glucose (R00289, EC 2.7.7.9). Catalysed by UTP--glucose-1-phosphate uridylyltransferase: NEUTE1DRAFT_119280 (NEUTE1DRAFT119280).

GDP-Man biosynthesis, Man => GDP-Man (module M01015, complete in this genome)
(1) D-Mannose => D-Mannose 6-phosphate. ATP + D-Mannose <=> ADP + D-Mannose 6-phosphate (R01326, EC 2.7.1.1). Catalysed by hexokinase: NEUTE1DRAFT_119084, NEUTE1DRAFT_126829, NEUTE1DRAFT_87040.
(2) D-Mannose 6-phosphate <=> D-Mannose 1-phosphate (R01818, EC 5.4.2.8). Catalysed by phosphomannomutase: NEUTE1DRAFT_118568 (NEUTE1DRAFT118568).
(3) D-Mannose 1-phosphate <=> GDP-mannose. GTP + D-Mannose 1-phosphate <=> Diphosphate + GDP-mannose (R00885, EC 2.7.7.13). Catalysed by mannose-1-phosphate guanylyltransferase: NEUTE1DRAFT_118303 (NEUTE1DRAFT118303), NEUTE1DRAFT_88199 (NEUTE1DRAFT88199).

UDP-Gal biosynthesis, Gal => UDP-Gal (module M00554, complete in this genome)
(1) alpha-D-Galactose => alpha-D-Galactose 1-phosphate. ATP + alpha-D-Galactose <=> ADP + alpha-D-Galactose 1-phosphate (R01092, EC 2.7.1.6). Catalysed by galactokinase: NEUTE1DRAFT_61114 (NEUTE1DRAFT61114).
(2) alpha-D-Galactose 1-phosphate <=> UDP-alpha-D-galactose. UDP-glucose + alpha-D-Galactose 1-phosphate <=> D-Glucose 1-phosphate + UDP-alpha-D-galactose (R00955, EC 2.7.7.12). Catalysed by UDPglucose--hexose-1-phosphate uridylyltransferase: NEUTE1DRAFT_79331 (NEUTE1DRAFT79331).

UDP-Galf biosynthesis, UDP-Glc => UDP-Galf (module M01004, complete in this genome)
(1) UDP-glucose <=> UDP-alpha-D-galactose (R00291, EC 5.1.3.2). Catalysed by UDP-glucose 4-epimerase: NEUTE1DRAFT_128768 (NEUTE1DRAFT128768), NEUTE1DRAFT_132202 (NEUTE1DRAFT132202).
(2) UDP-alpha-D-galactose <=> UDP-alpha-D-galactofuranose (R00505, EC 5.4.99.9). Catalysed by UDP-galactopyranose mutase: NEUTE1DRAFT_130521 (NEUTE1DRAFT130521).

Further reactions
* N-Acetyl-alpha-D-galactosamine 1-phosphate <=> UDP-N-acetyl-D-galactosamine. UTP + N-Acetyl-alpha-D-galactosamine 1-phosphate <=> Diphosphate + UDP-N-acetyl-D-galactosamine (R10183, EC 2.7.7.83). Catalysed by UDP-N-acetylglucosamine/UDP-N-acetylgalactosamine diphosphorylase: NEUTE1DRAFT_70531.
* UDP-glucose => UDP-glucuronate. UDP-glucose + H2O + 2 NAD+ <=> UDP-glucuronate + 2 NADH + 2 H+ (R00286, EC 1.1.1.22). Catalysed by UDPglucose 6-dehydrogenase: NEUTE1DRAFT_120690 (NEUTE1DRAFT120690), NEUTE1DRAFT_82817 (NEUTE1DRAFT82817).
* D-Fructose 6-phosphate <=> D-Mannose 6-phosphate. D-Mannose 6-phosphate <=> D-Fructose 6-phosphate (R00772, EC 5.3.1.8). Catalysed by mannose-6-phosphate isomerase: NEUTE1DRAFT_119344 (NEUTE1DRAFT119344), NEUTE1DRAFT_67472 (NEUTE1DRAFT67472).
* D-Glucosamine 6-phosphate => D-Fructose 6-phosphate. D-Glucosamine 6-phosphate + H2O <=> D-Fructose 6-phosphate + Ammonia (R00765, EC 3.5.99.6). Catalysed by glucosamine-6-phosphate deaminase: NEUTE1DRAFT_124385 (NEUTE1DRAFT124385).
* UDP-N-acetyl-alpha-D-glucosamine => Chitin. UDP-N-acetyl-alpha-D-glucosamine + Chitin <=> UDP + Chitin (R02335, EC 2.4.1.16). Catalysed by chitin synthase: NEUTE1DRAFT_121615 (NEUTE1DRAFT121615), NEUTE1DRAFT_127954 (NEUTE1DRAFT127954), NEUTE1DRAFT_60883 (NEUTE1DRAFT60883), NEUTE1DRAFT_60887 (NEUTE1DRAFT60887), NEUTE1DRAFT_72792 (NEUTE1DRAFT72792), NEUTE1DRAFT_75235 (NEUTE1DRAFT75235), NEUTE1DRAFT_80490 (NEUTE1DRAFT80490).
* Chitin => N-Acetyl-D-glucosamine. Chitin + H2O <=> N-Acetyl-D-glucosamine + Chitin (R01206, EC 3.2.1.14, 3.2.1.231). Catalysed by chitinase: NEUTE1DRAFT_105586 (NEUTE1DRAFT105586), NEUTE1DRAFT_123756 (NEUTE1DRAFT123756), NEUTE1DRAFT_38357 (NEUTE1DRAFT38357), NEUTE1DRAFT_39580 (NEUTE1DRAFT39580), NEUTE1DRAFT_54400 (NEUTE1DRAFT54400); exo-chitodextrinase (reducing end): NEUTE1DRAFT_123891 (NEUTE1DRAFT123891).
* N-Acetyl-D-glucosamine 6-phosphate => D-Glucosamine 6-phosphate. N-Acetyl-D-glucosamine 6-phosphate + H2O <=> D-Glucosamine 6-phosphate + Acetate (R02059, EC 3.5.1.25). Catalysed by N-acetylglucosamine-6-phosphate deacetylase: NEUTE1DRAFT_68347 (NEUTE1DRAFT68347).
* D-Glucosamine => D-Glucosamine 6-phosphate. ATP + D-Glucosamine <=> ADP + D-Glucosamine 6-phosphate (R01961, EC 2.7.1.1). Catalysed by hexokinase: NEUTE1DRAFT_119084, NEUTE1DRAFT_126829, NEUTE1DRAFT_87040.
* D-Glucosaminide => D-Glucosamine. D-Glucosamine + D-Glucosaminide <=> D-Glucosaminide + H2O (R01966, EC 3.2.1.165). Catalysed by exo-1,4-beta-D-glucosaminidase: NEUTE1DRAFT_130945 (NEUTE1DRAFT130945).
* Chitin => Chitobiose. Chitin + H2O <=> Chitobiose + Chitin (R02334, EC 3.2.1.14). Catalysed by chitinase: NEUTE1DRAFT_105586, NEUTE1DRAFT_123756, NEUTE1DRAFT_38357, NEUTE1DRAFT_39580, NEUTE1DRAFT_54400.
* Chitobiose => N-Acetyl-D-glucosamine. Chitobiose + H2O <=> 2 N-Acetyl-D-glucosamine (R00022, EC 3.2.1.52). Catalysed by beta-N-acetylhexosaminidase: NEUTE1DRAFT_124384 (NEUTE1DRAFT124384); hexosaminidase: NEUTE1DRAFT_114431 (NEUTE1DRAFT114431).
* alpha-D-Glucose 6-phosphate <=> beta-D-Fructose 6-phosphate (R02740, EC 5.3.1.9). Catalysed by glucose-6-phosphate isomerase: NEUTE1DRAFT_116602 (NEUTE1DRAFT116602).
* alpha-D-Glucose 6-phosphate <=> D-Fructose 6-phosphate (R13199, EC 5.3.1.9). Catalysed by glucose-6-phosphate isomerase: NEUTE1DRAFT_116602.
* 1,4-beta-D-Xylan => D-Xylose. D-Xylose + 1,4-beta-D-Xylan <=> 1,4-beta-D-Xylan + H2O (R01433, EC 3.2.1.37). Catalysed by xylan 1,4-beta-xylosidase: NEUTE1DRAFT_120598 (NEUTE1DRAFT120598); xylan 1,4-beta-xylosidase: NEUTE1DRAFT_125528 (NEUTE1DRAFT125528), NEUTE1DRAFT_99999 (NEUTE1DRAFT99999).
* Arabinan => L-Arabinose. Arabinan + H2O <=> Arabinan + L-Arabinose (R01762, EC 3.2.1.55). Catalysed by alpha-L-arabinofuranosidase: NEUTE1DRAFT_86116 (NEUTE1DRAFT86116); non-reducing end alpha-L-arabinofuranosidase: NEUTE1DRAFT_117207 (NEUTE1DRAFT117207).
* D-Fructose => D-Fructose 6-phosphate. ATP + D-Fructose <=> ADP + D-Fructose 6-phosphate (R00760, EC 2.7.1.1). Catalysed by hexokinase: NEUTE1DRAFT_119084, NEUTE1DRAFT_126829, NEUTE1DRAFT_87040.

Modules complete in this genome
* UDP-Glc biosynthesis, Glc => UDP-Glc (M00549)
* UDP-Gal biosynthesis, Gal => UDP-Gal (M00554)
* UDP-GlcNAc biosynthesis, eukaryotes, Fru-6P => UDP-GlcNAc (M00892)
* UDP-Galf biosynthesis, UDP-Glc => UDP-Galf (M01004)
* GDP-Man biosynthesis, Man => GDP-Man (M01015)
* GDP-Man biosynthesis, Fru-6P => GDP-Man (M01000)
